Response to cold temperature

Organism: Hordeum vulgare
Source: Plant Reactome R-HVU-8879007; GO: response to cold (GO:0009409)

Inferred computationally, by protein orthology, from the curated rice pathway; names of forms and residue numbers follow that pathway's proteins.

Parent pathway: Responses to stimuli: abiotic stimuli and stresses

Steps (the source gives no order; links and order are inferred where one step's product is used by another):

Reaction 1: expression of ICE1 homolog
Outputs: LOC123445315
Compartment: nucleoplasm
Followed by: step 5, step 3, step 2

Reaction 2: ubiquitinylation of ICE1 mediated by HOS1 homolog
Reaction: LOC123445315 -> LOC123445315
Compartment: nucleoplasm
Enzyme or catalyst: LOC123447708, ubiquitin protein ligase activity
Followed by: step 5, step 3

Reaction 3: expression of MYB15 homolog
Outputs: Homologues of MYB15 homolog
Compartment: nucleoplasm
Negative regulators: LOC123445315
Where:
  Homologues of MYB15 homolog = any of LOC123406059, LOC123406015, LOC123406074, LOC123406048
Followed by: step 5

Reaction 4: expression of ZAT12 homolog
Outputs: LOC123444946
Compartment: nucleoplasm
Followed by: step 5

Reaction 5: expression of CBF1 homolog
Outputs: CBF1 homolog
Compartment: nucleoplasm
Activated by: LOC123445315
Negative regulators: Homologues of MYB15 homolog | LOC123444946
Where:
  CBF1 homolog = any of Homologues of DREB1C, CBF1 homolog (LOC123430638), DREB1G (LOC123402982)
  Homologues of DREB1C = any of HORVU.MOREX.r3.2HG0097300, LOC123410872, HORVU.MOREX.r3.7HG0642700, HORVU.MOREX.r3.5HG0474400
Followed by: step 8, step 6

Reaction 6: expression of RAP2-1 homolog
Outputs: LOC123408042
Compartment: nucleoplasm
Activated by: CBF1 homolog

Reaction 7: expression of LOS2 homolog
Outputs: LOS2 homolog
Compartment: nucleoplasm
Where:
  LOS2 homolog = any of LOS2 homolog (LOC123400198), LOC123409930
Followed by: step 8

Reaction 8: expression of ZAT10 homolog
Outputs: LOC123396527
Compartment: nucleoplasm
Negative regulators: CBF1 homolog | LOS2 homolog

Reaction 9: expression of CTB1
Outputs: LOC123427808
Compartment: nucleoplasm

Reaction 10: expression of HVA1 homolog
Outputs: Homologues of HVA1 homolog
Compartment: vacuolar lumen
Where:
  Homologues of HVA1 homolog = any of HVA1 homolog (LOC123417047), HVA1 homolog (LOC123411867), HVA1 homolog (LOC123417063), HVA1 homolog (LOC123448107)

Participating genes (22): HORVU.MOREX.r3.2HG0097300, HORVU.MOREX.r3.5HG0474400, HORVU.MOREX.r3.7HG0642700, LOC123396527, LOC123400198, LOC123402982, LOC123406015, LOC123406048, LOC123406059, LOC123406074, LOC123408042, LOC123409930, LOC123410872, LOC123411867, LOC123417047, LOC123417063, LOC123427808, LOC123430638, LOC123444946, LOC123445315, LOC123447708, LOC123448107